Pathway: Sulfur metabolism - Melitaea cinxia (Glanville fritillary)
KEGG pathway mcix00920
Organism: Melitaea cinxia (Glanville fritillary) (Eukaryotes > Animals > Insects > Lepidoptera)
Derived from the reference map by orthology, which does not show that the pathway is active here.
Class: Metabolism > Energy metabolism

## Reactions
- Sulfate <=> Adenylyl sulfate. ATP + Sulfate <=> Diphosphate + Adenylyl sulfate (R00529, EC 2.7.7.4). Catalysed by 3'-phosphoadenosine 5'-phosphosulfate synthase: Papss (123654226).
- Adenylyl sulfate => 3'-Phosphoadenylyl sulfate. ATP + Adenylyl sulfate <=> ADP + 3'-Phosphoadenylyl sulfate (R00509, EC 2.7.1.25). Catalysed by 3'-phosphoadenosine 5'-phosphosulfate synthase: Papss.
- 3'-Phosphoadenylyl sulfate => Adenylyl sulfate. 3'-Phosphoadenylyl sulfate + H2O <=> Adenylyl sulfate + Orthophosphate (R00508, EC 3.1.3.7). Catalysed by 3'(2'), 5'-bisphosphate nucleotidase: 123662374; Golgi-resident PAP phosphatase: 123659524.
- Sulfite => Sulfate. Sulfite + Oxygen + H2O <=> Sulfate + Hydrogen peroxide (R00533, EC 1.8.3.1). Catalysed by sulfite oxidase: shop (123670512).
- Hydrogen sulfide => S-Sulfanylglutathione. Hydrogen sulfide + Glutathione + Quinone <=> S-Sulfanylglutathione + Hydroquinone (R11929, EC 1.8.5.8). Catalysed by eukaryotic sulfide quinone oxidoreductase: Sqor (123656821).
- S-Sulfanylglutathione => Sulfite. S-Sulfanylglutathione + Oxygen + H2O <=> Glutathione + Sulfite (R08678, EC 1.13.11.18). Catalysed by sulfur dioxygenase: 123660833.
- Methanethiol => Hydrogen sulfide. Methanethiol + Oxygen + H2O <=> Hydrogen sulfide + Formaldehyde + Hydrogen peroxide (R01851, EC 1.8.3.4). Catalysed by methanethiol oxidase: 123659478.
